# Mycolic acid biosynthesis - Actinomyces massiliensis
KEGG pathway amas00074
Organism: Actinomyces massiliensis (Prokaryotes > Bacteria > Actinomycetota > Actinomyces)
The steps and any description are KEGG's general ones. This genome's genes are matched to them by orthology.
Class: Metabolism > Lipid metabolism

Mycolic acids are alpha-alkyl, beta-hydroxy long-chain fatty acids, which are essential components of the cell walls of mycobacteria and related bacteria such as Nocardia and Rhodococcus. The structures of mycolic acids are composed of a meromycolic chain and an alpha-branch. Functional groups and carbon chain lengths vary depending on the genus, species and strain levels of bacteria. Corynebacteria also synthesize mycolic acids, called corynomycolic acids, which are shorter and less modified than mycobacterial mycolic acids. In mycobacteria, the biosynthetic pathway starts with de novo synthesis and elongation of fatty acids by FAS I and FAS II, respectively. FAS II products undergo further elongation, desaturation and modification to produce meromycolic acids, while carboxylation of very-long-chain acyl-CoA further elongated by FAS I yields carboxyacyl-CoA (alpha-branch). Mycolic beta-ketoester formed by condensation of the activated meromycolic chain and the carboxylated acyl chain, upon reduction, leads to the mature mycolate, TMM (trehalose monomycolate). Mycolyltransferase (Ag85) then catalyzes the transfer of a mycolate from TMM to the cell wall arabinogalactan and to other TMMs to form mAGP and TDM (trehalose dimycolate), respectively.

Reactions:
Acetyl-CoA => Malonyl-CoA. ATP + Acetyl-CoA + HCO3- <=> ADP + Orthophosphate + Malonyl-CoA (R00742, EC 6.4.1.2). Catalysed by acetyl-CoA/propionyl-CoA/long-chain acyl-CoA carboxylase, biotin carboxylase, biotin carboxyl carrier protein: QU670_08660.
Malonyl-CoA + Acyl-carrier protein => Malonyl-[acyl-carrier protein]. Malonyl-CoA + Acyl-carrier protein <=> CoA + Malonyl-[acyl-carrier protein] (R01626, EC 2.3.1.39, 2.3.1.-). Catalysed by [acyl-carrier-protein] S-malonyltransferase: QU670_01050; fatty acid synthase, bacteria type: QU670_08650.
Very-long-chain acyl-CoA => Very-long-chain alpha-carboxyacyl-CoA. ATP + Very-long-chain acyl-CoA + HCO3- <=> ADP + Orthophosphate + Very-long-chain alpha-carboxyacyl-CoA (R13256, EC 6.4.1.-). Catalysed by acetyl-CoA/propionyl-CoA/long-chain acyl-CoA carboxylase, biotin carboxylase, biotin carboxyl carrier protein: QU670_08660.
Apo-[acyl-carrier protein] => Acyl-carrier protein. CoA + Apo-[acyl-carrier protein] <=> Adenosine 3',5'-bisphosphate + Acyl-carrier protein (R01625, EC 2.7.8.7). Catalysed by holo-[acyl-carrier protein] synthase: QU670_08645.

Other genes on the map:
QU670_09375: phosphopantetheine-binding protein [K02078]
